MapMan bin: RNA processing > RNA 5'-end capping > mRNA cap methyltransferase
Species: Acer truncatum
Database: MapMan bin assignment (PLAZA 5.0)
Identifier: 16.1.2
Parent bin: RNA processing > RNA 5'-end capping

Genes assigned to this bin (3):
- Atru.chr2.3131
- Atru.chr2.3114
- Atru.chr12.947
